Peptidoglycan recycling in Thalassobaculum litoreum DSM 18839

Class: Cell wall biogenesis. Proteins placed by automatic annotation (unreviewed entries).

Member: anhydro-N-acetylmuramic acid kinase (EC 2.7.1.170). Genes: anmK (SAMN05660686_00648, A0A8G2BEL8)
  1,6-anhydro-N-acetyl-beta-muramate + ATP + H2O = N-acetyl-D-muramate 6-phosphate + ADP + H(+) [RHEA:24952]
